Lipoprotein biosynthesis (N-acyl transfer) in Allobosea caraganae

Class: Protein modification. Proteins placed by automatic annotation (unreviewed entries).

Member: apolipoprotein N-acyltransferase (EC 2.3.1.269). Genes: lnt (DWE98_07075, A0A370L8L6)
  N-terminal S-1,2-diacyl-sn-glyceryl-L-cysteinyl-[lipoprotein] + a glycerophospholipid = N-acyl-S-1,2-diacyl-sn-glyceryl-L-cysteinyl-[lipoprotein] + a 2-acyl-sn-glycero-3-phospholipid + H(+) [RHEA:48228]
